Organism: Mycobacteroides abscessus ATCC 19977, genome GCF_000069185.1 (Actinomycetota); 11 of 18 orthologous groups of one pathway present.

- Pgi, Glucose-6-phosphate isomerase (COG0166; EC 5.3.1.9): MAB_RS05465 (WP_005109732.1, 545 aa)
  alpha-D-glucose 6-phosphate = beta-D-fructose 6-phosphate
- OxdD, Oxalate decarboxylase/archaeal phosphoglucose isomerase (COG2140; EC 5.3.1.9): MAB_RS24130 (WP_005098590.1, 231 aa)
  alpha-D-glucose 6-phosphate = beta-D-fructose 6-phosphate
- PfkA, 6-phosphofructokinase, ATP- or PPi-dependent (COG0205; EC 2.7.1.11;EC 2.7.1.90): MAB_RS16910 (WP_005056808.1, 343 aa)
  beta-D-fructose 6-phosphate + ATP = beta-D-fructose 1,6-bisphosphate + ADP + H(+); beta-D-fructose 6-phosphate + diphosphate = beta-D-fructose 1,6-bisphosphate + phosphate + H(+)
- RbsK, 6-phosphofructokinase, ribokinase family (COG0524; EC 2.7.1.11): MAB_RS01960 (WP_005112989.1, 308 aa), MAB_RS08340 (WP_005114163.1, 288 aa), MAB_RS10030 (WP_005074905.1, 323 aa)
  beta-D-fructose 6-phosphate + ATP = beta-D-fructose 1,6-bisphosphate + ADP + H(+)
- Fba, Fructose bisphosphate aldolase, class II (COG0191; EC 4.1.2.13): MAB_RS21565 (WP_005062510.1, 347 aa)
  beta-D-fructose 1,6-bisphosphate = D-glyceraldehyde 3-phosphate + dihydroxyacetone phosphate
- TpiA, Triosephosphate isomerase (COG0149; EC 5.3.1.1): MAB_RS14090 (WP_005057795.1, 261 aa)
  D-glyceraldehyde 3-phosphate = dihydroxyacetone phosphate
- GapA, Glyceraldehyde-3-phosphate dehydrogenase (COG0057; EC 1.2.1.12): MAB_RS14100 (WP_005057792.1, 340 aa)
  D-glyceraldehyde 3-phosphate + phosphate + NAD(+) = (2R)-3-phospho-glyceroyl phosphate + NADH + H(+)
- Pgk, 3-phosphoglycerate kinase (COG0126; EC 2.7.2.3): MAB_RS14095 (WP_005082297.1, 412 aa)
  (2R)-3-phosphoglycerate + ATP = (2R)-3-phospho-glyceroyl phosphate + ADP
- GpmA, Phosphoglycerate mutase, BPG-dependent (COG0588; EC 5.4.2.11): MAB_RS20535 (WP_005071158.1, 256 aa)
  (2R)-2-phosphoglycerate = (2R)-3-phosphoglycerate
- Eno, Enolase (COG0148; EC 4.2.1.11): MAB_RS01720 (WP_005083669.1, 424 aa), MAB_RS06060 (WP_005084206.1, 430 aa)
  (2R)-2-phosphoglycerate = phosphoenolpyruvate + H2O
- PykF, Pyruvate kinase (COG0469; EC 2.7.1.40): MAB_RS13400 (WP_012296575.1, 472 aa)
  pyruvate + ATP = phosphoenolpyruvate + ADP + H(+)
Not found in this genome: Glk (COG0837), Hxk (COG5026), Pfk2 (COG4809), Fba1 (COG3588), FbaB (COG1830), GpmI (COG0696), ApgM (COG3635)

Pathway or system: Glycolysis.
